AMP biosynthesis via salvage pathway in Butyricimonas faecalis

Class: Purine metabolism. Proteins placed by automatic annotation (unreviewed entries).

Sub-pathway: AMP from ADP
Step 1 of 1: adenylate kinase (EC 2.7.4.3). Genes: adk (D8S85_02700, A0A3S9VPV5)
  AMP + ATP = 2 ADP [RHEA:12973]
